One subsystem of AGORA2 Bacteroides pectinophilus ATCC 43243, a genome-scale metabolic model of Bacteroides pectinophilus ATCC 43243, version 2.01: 3 reactions and 2 genes.

- Adenine + 5-Phospho-alpha-D-ribose 1-diphosphate -> AMP + Diphosphate in the cytosol. Adenine Phosphoribosyltransferase (EC 2.4.2.7, 2.4.2.8), encoded by 483218.5.peg.1796. Rhea 16612; KEGG R00190; MetaNetX MNXR95482.
- Guanine + 5-Phospho-alpha-D-ribose 1-diphosphate -> GMP + Diphosphate in the cytosol. Guanine Phosphoribosyltransferase (EC 2.4.2.22, 2.4.2.7, 2.4.2.8), encoded by 483218.5.peg.466. Rhea 25427; KEGG R01229; MetaNetX MNXR100409.
- Hypoxanthine + 5-Phospho-alpha-D-ribose 1-diphosphate -> IMP + Diphosphate in the cytosol. Hypoxanthine Phosphoribosyltransferase (Hypoxanthine) (EC 2.4.2.8), encoded by 483218.5.peg.466. Rhea 17976; KEGG R01132; MetaNetX MNXR100752.

Subsystem: Nucleotide salvage pathway